Organism: Durio zibethinus
Source: MapMan bin assignment (PLAZA 5.0)

Genes assigned to this bin (1):
- Duzib150G1077

MapMan bin: Cell cycle organisation > mitosis and meiosis > meiotic recombination > meiotic double strand break initiation > accessory protein (PRD2/MEI4)
Identifier: 13.3.5.2.3
Parent bin: Cell cycle organisation > mitosis and meiosis > meiotic recombination > meiotic double strand break initiation
